# Protein homeostasis > ubiquitin-proteasome system > ubiquitin-fold protein deconjugation > ubiquitin deconjugation > UCH deubiquitinase activities > deubiquitinase (UCH3)

Organism: Oryza sativa Japonica Group
Source: MapMan bin assignment (MapMan store resource 541)

Genes assigned to this bin (3):
- LOC4330187 (ubiquitin carboxyl-terminal hydrolase 3)
- LOC4336569 (ubiquitin carboxyl-terminal hydrolase 3)
- LOC4337328 (ubiquitin carboxyl-terminal hydrolase 3)

Identifier: 19.2.3.1.3.2
Parent bin: Protein homeostasis > ubiquitin-proteasome system > ubiquitin-fold protein deconjugation > ubiquitin deconjugation > UCH deubiquitinase activities
